Megasphaera elsdenii DSM 20460
==============================

Carbohydrate-active enzymes of this genome, by CAZy family (locus or protein name [GenBank protein]).
Taxonomy ID: 1064535
Lineage: cellular organisms; Bacteria; Bacillati; Bacillota; Negativicutes; Veillonellales; Veillonellaceae; Megasphaera; Megasphaera elsdenii
Glycoside Hydrolases (GH) in 13 proteins; GlycosylTransferases (GT) in 26 proteins; Carbohydrate Esterases (CE) in 3 proteins; Carbohydrate-Binding Modules (CBM) in 2 proteins

GH1
  MELS_1305 [CCC73526.1]
GH3
  MELS_0365 [CCC72588.1]
GH13
  MELS_0381 [CCC72604.1]
GH18
  MELS_0175 [CCC72398.1]
  MELS_2131 [CCC74348.1]
GH23
  MELS_1397 [CCC73618.1]
  MELS_1588 [CCC73807.1]
  MELS_1926 [CCC74144.1]
GH170
  MELS_0701 [CCC72923.1]
GHnc
  MELS_1420 [CCC73641.1]
GT2
  MELS_0019 [CCC72243.1]
  MELS_0814 [CCC73036.1]
  MELS_1190 [CCC73412.1]
  MELS_1394 [CCC73615.1]
  MELS_1750 [CCC73969.1]
  MELS_0816 [CCC73038.1]
  MELS_1747 [CCC73966.1]
GT4
  MELS_1746 [CCC73965.1]
  MELS_0815 [CCC73037.1]
GT5
  MELS_1971 [CCC74189.1]
GT8
  MELS_1745 [CCC73964.1]
GT9
  MELS_1176 [CCC73398.1]
  MELS_1177 [CCC73399.1]
GT19
  MELS_0091 [CCC72315.1]
GT26
  MELS_0022 [CCC72246.1]
GT28
  MELS_1167 [CCC73389.1]
  MELS_1791 [CCC74010.1]
GT30
  MELS_0089 [CCC72313.1]
GT35
  MELS_1973 [CCC74191.1]
GT51
  MELS_0098 [CCC72322.1]
  MELS_0032 [CCC72256.1]
GT83
  MELS_1395 [CCC73616.1]
  MELS_0302 [CCC72525.1]
GT119
  MELS_0222 [CCC72445.1]
  MELS_1538 [CCC73758.1]
GT121
  MELS_0963 [CCC73185.1]
CE4
  MELS_0286 [CCC72509.1]
CE9
  MELS_0366 [CCC72589.1]
CE11
  MELS_0095 (fragment) [CCC72319.1]
CBM34+GH13+GH77
  MELS_1970 [CCC74188.1]
CBM48+GH13
  MELS_1972 [CCC74190.1]